# Chromatin organisation > DNA homeostasis > DNA endonuclease (ENDO)

Organism: Arabidopsis thaliana
Source: MapMan bin assignment (MapMan store resource 532)

Genes assigned to this bin (5):
- ENDO3 (endonuclease 3)
- ENDO4 (endonuclease 4)
- BFN1 (bifunctional nuclease i)
- ENDO2 (endonuclease 2)
- ENDO5 (endonuclease 5)

Identifier: 12.6.2
Parent bin: Chromatin organisation > DNA homeostasis
